EIF5A hypusination in Rhodnius prolixus

Class: Protein modification. Proteins placed by automatic annotation (unreviewed entries).

Member: deoxyhypusine monooxygenase (EC 1.14.99.29). Genes: R4G8Q2
  [eIF5A protein]-deoxyhypusine + AH2 + O2 = [eIF5A protein]-hypusine + A + H2O [RHEA:14101]
Other members. Genes: RPRC005616 (T1HNJ2)
